Gut microbiome atlas model msp_0631: Citrate cycle (TCA cycle)
Organism: unclassified Clostridiales 5 (metagenomic species pangenome msp_0631)
5 reactions.
The model file names no subsystems; reactions are grouped by the subsystem or pathway that their identifiers have in BiGG, VMH, KEGG or MetaCyc, so a group may be only a fragment of its pathway.

1. Pyruvate:carbon-dioxide ligase (ADP-forming) (rxn00250), EC 6.4.1.1
   ATP + Pyruvate + H2CO3 <=> ADP + Phosphate + Oxaloacetate + H+  (cytosol)

2. Succinate:CoA ligase (ADP-forming) (rxn00285), EC 6.2.1.4, 6.2.1.5
   ATP + CoA + Succinate <=> ADP + Phosphate + Succinyl-CoA  (cytosol)

3. (S)-Malate hydro-lyase (rxn00799), EC 4.2.1.2
   L-Malate <=> H2O + Fumarate  (cytosol)

4. Succinate:ubiquinone oxidoreductase (rxn06109), EC 1.3.5.1
   Succinate + Q <=> Fumarate + QH2  (cytosol)

5. 2-oxoglutarate:ferredoxin oxidoreductase (decarboxylating) (rxn14048), EC 1.2.7.3
   CoA + 2-Oxoglutarate + 2 Oxidizedferredoxin => CO2 + 2 H+ + Succinyl-CoA + 2 Reducedferredoxin  (cytosol)